# Protein homeostasis > proteolysis > serine-type peptidase activities > chloroplast Clp-type protease complex > plant-specific stabilizing component ClpT

Organism: Solanum lycopersicum
Source: MapMan bin assignment (PLAZA 5.0)

Genes assigned to this bin (2):
- LOC101246403 (ATP-dependent Clp protease ATP-binding subunit CLPT1, chloroplastic)
- LOC101260161 (ATP-dependent Clp protease ATP-binding subunit CLPT2, chloroplastic)

Identifier: 19.4.2.9.3
Parent bin: Protein homeostasis > proteolysis > serine-type peptidase activities > chloroplast Clp-type protease complex
